MapMan bin: Chromatin organisation > chromatin structure
Species: Oryza alta
Database: MapMan bin assignment (PLAZA 5.0)
Identifier: 12.1
Parent bin: Chromatin organisation
Child terms with annotated genes: Chromatin organisation > chromatin structure > DNA wrapping (82); Chromatin organisation > chromatin structure > DNA bridging (7); Chromatin organisation > chromatin structure > DNA bending (12); Chromatin organisation > chromatin structure > structure modulation (6)

Chromatin organisation > chromatin structure > DNA wrapping (82):
- GWHGAZTO037040
- GWHGAZTO053298
- GWHGAZTO075796
- GWHGAZTO029839
- GWHGAZTO099224
- GWHGAZTO095163
- GWHGAZTO080780
- GWHGAZTO091912
- GWHGAZTO048566
- GWHGAZTO023372
- GWHGAZTO037035
- GWHGAZTO044418
- GWHGAZTO023370
- GWHGAZTO006135
- GWHGAZTO069448
- GWHGAZTO036754
- GWHGAZTO041206
- GWHGAZTO041199
- GWHGAZTO029525
- GWHGAZTO076521
- GWHGAZTO026413
- GWHGAZTO053293
- GWHGAZTO009590
- GWHGAZTO079219
- GWHGAZTO031101
- GWHGAZTO085658
- GWHGAZTO085911
- GWHGAZTO018919
- GWHGAZTO032435
- GWHGAZTO084202
- GWHGAZTO044417
- GWHGAZTO035052
- GWHGAZTO041204
- GWHGAZTO049095
- GWHGAZTO095741
- GWHGAZTO035274
- GWHGAZTO053305
- GWHGAZTO058976
- GWHGAZTO079528
- GWHGAZTO005839
- GWHGAZTO091959
- GWHGAZTO015301
- GWHGAZTO010515
- GWHGAZTO085912
- GWHGAZTO053301
- GWHGAZTO071787
- GWHGAZTO005879
- GWHGAZTO001808
- GWHGAZTO062707
- GWHGAZTO058194
- GWHGAZTO037039
- GWHGAZTO000625
- GWHGAZTO086208
- GWHGAZTO014675
- GWHGAZTO026625
- GWHGAZTO022253
- GWHGAZTO091911
- GWHGAZTO021821
- GWHGAZTO085206
- GWHGAZTO000189
- GWHGAZTO036317
- GWHGAZTO061879
- GWHGAZTO024394
- GWHGAZTO001806
- GWHGAZTO099050
- GWHGAZTO076330
- GWHGAZTO018293
- GWHGAZTO081489
- GWHGAZTO060901
- GWHGAZTO070529
- GWHGAZTO074504
- GWHGAZTO007186
- GWHGAZTO075152
- GWHGAZTO035230
- GWHGAZTO058447
- GWHGAZTO084146
- GWHGAZTO067170
- GWHGAZTO041195
- GWHGAZTO035218
- GWHGAZTO035246
- GWHGAZTO008573
- GWHGAZTO052639

Chromatin organisation > chromatin structure > DNA bridging (7):
- GWHGAZTO027147
- GWHGAZTO028573
- GWHGAZTO036753
- GWHGAZTO042337
- GWHGAZTO078133
- GWHGAZTO085657
- GWHGAZTO089991

Chromatin organisation > chromatin structure > DNA bending (12):
GWHGAZTO017538, GWHGAZTO018406, GWHGAZTO020005, GWHGAZTO046294, GWHGAZTO052548, GWHGAZTO052630, GWHGAZTO069790, GWHGAZTO071669, GWHGAZTO073284, GWHGAZTO089328, GWHGAZTO098954, GWHGAZTO099040

Chromatin organisation > chromatin structure > structure modulation (6):
GWHGAZTO024592, GWHGAZTO074708, GWHGAZTO059037, GWHGAZTO075381, GWHGAZTO006715, GWHGAZTO025309
